ABC transporters - Lactococcus cremoris subsp. cremoris KW2
KEGG pathway llw02010
Organism: Lactococcus cremoris subsp. cremoris KW2 (Prokaryotes > Bacteria > Bacilli > Lactococcus)
Projected from a reference pathway through KEGG orthologs, so not all of it need apply to this organism.
Class: Environmental Information Processing > Membrane transport

Interactions and regulation (reference wiring, genes placed by orthology)
* Key: -> activation, -| inhibition, => induced expression, =| repressed expression, --- binding, -+- dissociation, ..> indirect effect, -/- lost interaction, ... state change.
* Orthophosphate is linked to the complex of kw2_1691 [pstB]/kw2_1692 [pstB] + kw2_1693 [pstA] + kw2_1694 [pstC] (relation type not given)
* L-Glutamine is linked to the complex of kw2_1738 [glnQ] + kw2_1737 [glnH] (relation type not given)
* Orthophosphoric monoester is linked to the complex of kw2_0301 [phnC] + kw2_0303 [phnE] + kw2_0300 [phnD] (relation type not given)
* Teichoic acid is linked to the complex of tagH + tagG (relation type not given)
* Spermidine/Putrescine is linked to the complex of kw2_1113 [potA] + kw2_1114 [potB] + kw2_1115 [potC] + kw2_1116 [potD] (relation type not given)
* L-Cystine is linked to the complex of kw2_0933 [tcyC] + kw2_0932 [tcyB] + kw2_0931 [tcyA] (relation type not given)
* L-Arginine/L-Lysine/L-Histidine is linked to the complex of kw2_0531 [artP] + kw2_1851 [artQ] + kw2_1850 [artR] (relation type not given)
* Maltose/Maltodextrin is linked to kw2_0426 [msmX] (relation type not given)
* Betaine/Choline/L-Proline is linked to the complex of kw2_1396 [proV] + kw2_1395 [proW] (relation type not given)
* Betaine/Choline/L-Proline is linked to the complex of kw2_0810 [opuA] + kw2_0811 [opuC] (relation type not given)
* Galactose oligosaccharide/Cyclomaltodextrin/Maltodextrin is linked to the complex of kw2_0426 [msmX] + kw2_1652 [ganQ] + kw2_1651 [ganP] + kw2_1650 [cycB] (relation type not given)
* Bacitracin is linked to kw2_1726 [braE] (relation type not given)
* Melibiose/Raffinose/Isomaltotriose is linked to the complex of kw2_0426 [msmX] + kw2_1339 [msmG] + kw2_1340 [msmF] + kw2_1341 [msmE] (relation type not given)
* Mannitol/D-Sorbitol is linked to kw2_0426 [msmX] (relation type not given)
* D-Methionine is linked to the complex of kw2_0325 [metN] + kw2_0326 [metI] (relation type not given)
* Sucrose/Maltose/alpha,alpha-Trehalose is linked to kw2_0426 [msmX] (relation type not given)
* Aldotetraouronic acid is linked to the complex of kw2_1444 [lplB] + kw2_0671 [lplA]/kw2_1430 [lplA] (relation type not given)
* Oligopeptide is linked to the complex of kw2_0351 [oppF] + kw2_0350 [oppD] + kw2_0349 [oppC] + kw2_0348 [oppB] (relation type not given)
* Cellobiose is linked to the complex of kw2_0426 [msmX] + kw2_1263 [cebG] + kw2_1264 [cebF] + kw2_1265 [cebE] (relation type not given)
* alpha-1,5-L-Arabinobiose/alpha-1,5-L-Arabinotriose/alpha-1,5-L-Arabinotetraose is linked to kw2_0426 [msmX] (relation type not given)
* Chitobiose is linked to kw2_0426 [msmX] (relation type not given)
* D-Glucose/D-Mannose is linked to kw2_0426 [msmX] (relation type not given)
* Adenosine/Inosine/Uridine is linked to the complex of kw2_1381 [bmpA] + kw2_1317 [nupC] + kw2_1315 [nupA] + kw2_1316 [nupB] (relation type not given)
* Zinc cation is linked to the complex of kw2_2176 [znuC] + kw2_2175 [znuB] + kw2_2177 [znuA] (relation type not given)
* Manganese/Zinc cation is linked to the complex of kw2_1304 [psaB] + kw2_1302 [psaA] (relation type not given)
* AI-2/D-Ribose/D-Xylose is linked to the complex of kw2_1603 [rbsA] + kw2_1602 [rbsC] + kw2_1601 [rbsB] (relation type not given)
* Biotin is linked to the complex of cbiQ/kw2_0275 [ecfT] + kw2_0273 [ecfA1] + kw2_0274 [ecfA2] (relation type not given)

Genes
* kw2_1396: glycine betaine/L-proline ABC transporter ATP-binding protein [K02000; EC 7.6.2.9]
* kw2_1395: glycine betaine/proline transport system permease protein [K02001, K02002]
* kw2_1691: phosphate ABC transporter ATP-binding protein [K02036; EC 7.3.2.1]
* kw2_1692: phosphate ABC transporter ATP-binding protein [K02036; EC 7.3.2.1]
* kw2_1694: phosphate transport system permease protein [K02037]
* kw2_1693: phosphate transport system permease protein [K02038]
* kw2_0301: phosphonate ABC transporter ATP-binding protein [K02041; EC 7.3.2.2]
* kw2_0303: phosphonate ABC transporter permease protein [K02042]
* kw2_0300: phosphonate transport system substrate-binding protein [K02044]
* kw2_0325: D-methionine transport system ATP-binding protein [K02071]
* kw2_0326: D-methionine transport system permease protein [K02072]
* kw2_0931: L-cystine transport system substrate-binding protein [K02424]
* kw2_0811: osmoprotectant transport system substrate-binding protein [K05845, K05846]
* kw2_0810: glycine betaine/L-proline ABC transporter ATP-binding protein [K05847; EC 7.6.2.9]
* kw2_1604: D-ribose pyranase [K06726; EC 5.4.99.62]
* kw2_1381: basic membrane protein A and related proteins [K07335]
* tagG (kw2_0903): teichoic acid transport system permease protein [K09692]
* tagH (kw2_0902): teichoic acid ABC transporter ATP-binding protein TagH [K09693; EC 7.5.2.4]
* ftsX (kw2_0975): cell division transport system permease protein [K09811]
* ftsE (kw2_0974): cell division transport system ATP-binding protein [K09812]
* kw2_2177: zinc transport system substrate-binding protein [K09815]
* kw2_2175: zinc transport system permease protein [K09816]
* kw2_2176: zinc ABC transporter ATP-binding protein [K09817; EC 7.2.2.20]
* kw2_0932: L-cystine transport system permease protein [K10009]
* kw2_0933: amino acid ABC transporter ATP-binding protein [K10010; EC 7.4.2.1]
* kw2_1737: glutamine transport system substrate-binding protein [K10036, K10037]
* kw2_1738: glutamine ABC transporter ATP-binding protein [K10038; EC 7.4.2.1]
* kw2_0426: multiple sugar transport system ATP-binding protein [K10112; EC 7.5.2.-]
* kw2_1341: raffinose/stachyose/melibiose transport system substrate-binding protein [K10117]
* kw2_1340: raffinose/stachyose/melibiose transport system permease protein [K10118]
* kw2_1339: raffinose/stachyose/melibiose transport system permease protein [K10119]
* kw2_1265: cellobiose transport system substrate-binding protein [K10240]
* kw2_1264: cellobiose transport system permease protein [K10241]
* kw2_1263: cellobiose transport system permease protein [K10242]
* kw2_1601: ribose transport system substrate-binding protein [K10439]
* kw2_1602: ribose transport system permease protein [K10440]
* kw2_1603: ribose ABC transporter ATP-binding protein [K10441; EC 7.5.2.7]
* kw2_0351: oligopeptide transport system ATP-binding protein [K10823]
* kw2_1304: manganese ABC transporter ATP-binding protein [K10830; EC 7.2.2.5]
* kw2_1116: spermidine/putrescine transport system substrate-binding protein [K11069]
* kw2_1115: spermidine/putrescine transport system permease protein [K11070]
* kw2_1114: spermidine/putrescine transport system permease protein [K11071]
* kw2_1113: spermidine/putrescine ABC transporter ATP-binding protein [K11072; EC 7.6.2.11]
* kw2_0348: oligopeptide transport system permease protein [K15581]
* kw2_0349: oligopeptide transport system permease protein [K15582]
* kw2_0350: oligopeptide transport system ATP-binding protein [K15583]
* kw2_1650: arabinogalactan oligomer / maltooligosaccharide transport system substrate-binding protein [K15770]
* kw2_1651: arabinogalactan oligomer / maltooligosaccharide transport system permease protein [K15771]
* kw2_1652: arabinogalactan oligomer / maltooligosaccharide transport system permease protein [K15772]
* cydC (kw2_0648): ATP-binding cassette, subfamily C, bacterial CydC [K16012]
* cydD (kw2_0647): ATP-binding cassette, subfamily C, bacterial CydD [K16013]
* kw2_0275: energy-coupling factor transport system permease protein [K16785]
* cbiQ (kw2_0329): energy-coupling factor transport system permease protein [K16785]
* kw2_0273: energy-coupling factor transport system ATP-binding protein [K16786; EC 7.-.-.-]
* kw2_0274: energy-coupling factor transport system ATP-binding protein [K16787; EC 7.-.-.-]
* kw2_1851: arginine/lysine/histidine transport system permease protein [K17077]
* kw2_0671: sugar ABC transporter substrate-binding protein [K17318]
* kw2_1430: sugar ABC transporter substrate-binding protein [K17318]
* kw2_1444: sugar ABC transporter permease protein [K17319]
* kw2_0653: ABC transporter ATP-binding/permease protein [K18104; EC 7.6.2.2]
* kw2_0254: ATP-binding cassette, subfamily B, multidrug efflux pump [K18887]
* kw2_0255: ATP-binding cassette, subfamily B, multidrug efflux pump [K18888]
* kw2_1230: ATP-binding cassette, subfamily B, multidrug efflux pump [K18889]
* kw2_1229: ATP-binding cassette, subfamily B, multidrug efflux pump [K18890]
* kw2_0312: ATP-binding cassette, subfamily B, multidrug efflux pump [K18891]
* kw2_0313: ATP-binding cassette, subfamily B, multidrug efflux pump [K18892]
* kw2_1726: bacitracin transport system permease protein [K19084]
* kw2_0874: ABC transporter ATP-binding protein [K19350]
* kw2_1302: manganese/zinc transport system substrate-binding protein [K19971]
* kw2_0820: ATP-binding cassette, subfamily C, bacteriocin exporter [K20344]
* kw2_0531: arginine/lysine/histidine transporter system substrate-binding protein [K23059]
* kw2_1850: glutamate ABC transporter ATP-binding protein [K23060; EC 7.4.2.1]
* kw2_1316: general nucleoside transport system permease protein [K23535]
* kw2_1317: general nucleoside transport system permease protein [K23536]
* kw2_1315: general nucleoside transport system ATP-binding protein [K23537]
